# Photosynthesis > photophosphorylation > photosystem I > LHC-I complex > component LHCa1

Organism: Coffea canephora
Source: MapMan bin assignment (PLAZA 5.0)

Genes assigned to this bin (1):
- Cc09_g02010

Identifier: 1.1.4.1.1
Parent bin: Photosynthesis > photophosphorylation > photosystem I > LHC-I complex
